UMP biosynthesis via de novo pathway in Streptomyces scopuliridis RB72

Class: Pyrimidine metabolism. Proteins placed by automatic annotation (unreviewed entries).

Sub-pathway: (S)-dihydroorotate from bicarbonate
Step 1 of 3: carbamoyl-phosphate synthase (glutamine-hydrolyzing) (EC 6.3.5.5); glutaminase (EC 3.5.1.2). Genes: carA (Y717_23600, A0A2T7SXB7)
  hydrogencarbonate + L-glutamine + 2 ATP + H2O = carbamoyl phosphate + L-glutamate + 2 ADP + phosphate + 2 H(+) [RHEA:18633]
  L-glutamine + H2O = L-glutamate + NH4(+) [RHEA:15889]
Step 1 of 3: carbamoyl-phosphate synthase (glutamine-hydrolyzing) (EC 6.3.5.5); carbamoyl-phosphate synthase (ammonia) (EC 6.3.4.16). Genes: carB (Y717_23595, A0A2T7SXI3)
  hydrogencarbonate + L-glutamine + 2 ATP + H2O = carbamoyl phosphate + L-glutamate + 2 ADP + phosphate + 2 H(+) [RHEA:18633]
  hydrogencarbonate + NH4(+) + 2 ATP = carbamoyl phosphate + 2 ADP + phosphate + 2 H(+) [RHEA:18029]
Step 2 of 3: aspartate carbamoyltransferase (EC 2.1.3.2). Genes: pyrB (Y717_23615, A0A2T7SX79)
  carbamoyl phosphate + L-aspartate = N-carbamoyl-L-aspartate + phosphate + H(+) [RHEA:20013]
Step 3 of 3: dihydroorotase (EC 3.5.2.3). Genes: pyrC (Y717_23610, A0A2T7SXC1)
  (S)-dihydroorotate + H2O = N-carbamoyl-L-aspartate + H(+) [RHEA:24296]

Sub-pathway: orotate from (S)-dihydroorotate (quinone route)
Step 1 of 1: dihydroorotate dehydrogenase (quinone) (EC 1.3.5.2). Genes: pyrD (Y717_23590, A0A2T7SX33)
  (S)-dihydroorotate + a quinone = orotate + a quinol [RHEA:30187]

Sub-pathway: UMP from orotate
Step 1 of 2: orotate phosphoribosyltransferase (EC 2.4.2.10). Genes: pyrE (Y717_20460, A0A2T7SYD8)
  orotidine 5'-phosphate + diphosphate = orotate + 5-phospho-alpha-D-ribose 1-diphosphate [RHEA:10380]
Step 2 of 2: orotidine-5'-phosphate decarboxylase (EC 4.1.1.23). Genes: pyrF (Y717_23585, A0A2T7SX22)
  orotidine 5'-phosphate + H(+) = UMP + CO2 [RHEA:11596]
